Protein sumoylation in Onychostoma macrolepis

Class: Protein modification. Proteins placed by automatic annotation (unreviewed entries).

Other members. Genes: G5714_024036 (A0A7J6BIV2), G5714_021722 (A0A7J6BS54), G5714_017789 (A0A7J6C267), G5714_016070 (A0A7J6C7C5), G5714_008120 (A0A7J6CUR4), G5714_005607 (A0A7J6D1K9), G5714_002444 (A0A7J6DFN0)
